Clusters of the STRING functional association network
Organism: Cicer arietinum

Signal peptidase complex, and Signal peptidase, peptidase S26: LOC101489124, LOC101499930, LOC101497487, LOC101509064, LOC101493097, LOC101499596, LOC101497759, LOC101497762, LOC101495249, LOC101510998, LOC101511043
Signal peptidase complex: LOC101489124, LOC101499930, LOC101493097, LOC101495249, LOC101511043
Protein processing involved in protein targeting to mitochondrion, and Ubiquitin associated domain: LOC101501323, LOC101494745, LOC101492387, LOC101513554, LOC101492717
Mixed, incl. Mitochondrial protein processing, and Aminopeptidase P, N-terminal: LOC101499775, LOC101504792, LOC101509522, LOC101514969, LOC101505185, LOC101511021
Mixed, incl. Protein transport by the Tat complex, and Membrane insertase YidC/ALB3/OXA1/COX18: LOC101492676, LOC101488459, LOC101506128, LOC101515060, LOC101505421, LOC101502112, LOC101498594, LOC101488862, LOC101509505, LOC101502008, LOC101511770, LOC101498630, LOC101515136, LOC101502262, LOC101490849, LOC101491085, LOC101490486, LOC101502312, LOC101489652, LOC101503997
Mixed, incl. Membrane insertase YidC/ALB3/OXA1/COX18, and PPIC-type PPIASE domain: LOC101492676, LOC101509505, LOC101511770, LOC101498630, LOC101515136, LOC101502262, LOC101490849, LOC101491085, LOC101490486, LOC101502312, LOC101489652, LOC101503997
60Kd inner membrane protein, and Protein heterotrimerization: LOC101498630, LOC101515136, LOC101502262, LOC101490849, LOC101489652
Protein transport by the Tat complex: LOC101505421, LOC101502112, LOC101498594, LOC101488862, LOC101502008
Mixed, incl. Rhomboid-like superfamily, and ATF6 (ATF6-alpha) activates chaperones: LOC101499096, LOC101501225, LOC101498347, LOC101500939, LOC101491549, LOC101507197, LOC101508879, LOC101499723, LOC101493040, LOC101513593, LOC101499684, LOC101496573, LOC101495693, LOC101512768, LOC113788084, LOC101499133
Mixed, incl. ATF6 (ATF6-alpha) activates chaperones, and NPC1-like: LOC101498347, LOC101493040, LOC101496573, LOC101495693, LOC101512768, LOC113788084, LOC101499133
Prolyl oligopeptidase family, and Rhomboid-like superfamily: LOC101500939, LOC101491549, LOC101508879, LOC101499723, LOC101513593
Mixed, incl. Tripeptidyl-peptidase activity, and Peptidase M16, C-terminal: LOC101503453, LOC101508744, LOC101505109, LOC101494371, LOC101496531, LOC101490818, LOC101508559, LOC101511339, LOC101502355, LOC101492891, LOC101498422, LOC101488661, LOC101495254, LOC101497983, LOC101503657, LOC101491094, LOC101499642, LOC101501767, LOC101501446, LOC101507357, LOC101503191, LOC101493821, LOC101497070, LOC101512687
Mixed, incl. Tripeptidyl-peptidase activity, and Peptidase M16, C-terminal: LOC101503453, LOC101508744, LOC101505109, LOC101494371, LOC101496531, LOC101490818, LOC101508559, LOC101502355, LOC101492891, LOC101498422, LOC101497983, LOC101503657, LOC101499642, LOC101507357, LOC101503191, LOC101493821, LOC101512687
Mixed, incl. Tripeptidyl-peptidase activity, and Peptidase M16, C-terminal: LOC101503453, LOC101505109, LOC101496531, LOC101490818, LOC101508559, LOC101502355, LOC101498422, LOC101497983, LOC101499642, LOC101507357, LOC101503191, LOC101512687
Mixed, incl. Aminopeptidase P, N-terminal, and Peptidase M3A/M3B: LOC101503453, LOC101496531, LOC101498422, LOC101497983, LOC101499642, LOC101507357
RNA-mediated gene silencing, and Double-stranded RNA binding motif: LOC101494632, LOC101501625, LOC101500260, LOC101509023, LOC101501330, LOC101488825, LOC101510868, LOC101492397, LOC101497045, LOC101503378, LOC101502324, LOC101498267, LOC101499992, LOC101509076, LOC101504917, LOC101494491, LOC101511350, LOC101515347, LOC101488993, LOC101499604, LOC101508479, LOC101513622, LOC101498544, LOC101489233, LOC101489789, LOC101495396, LOC101492049, LOC101491734, LOC101511942, LOC101511115, LOC101505491, LOC101515466, LOC101502569, LOC101496222, LOC101499909, LOC101488653, LOC101502793, LOC101496220, LOC101492188, LOC105852697, LOC105852124
RNA-mediated gene silencing, and RNAi-mediated antiviral immune response: LOC101494632, LOC101501625, LOC101500260, LOC101509023, LOC101501330, LOC101488825, LOC101510868, LOC101497045, LOC101502324, LOC101498267, LOC101499992, LOC101509076, LOC101504917, LOC101494491, LOC101511350, LOC101515347, LOC101488993, LOC101499604, LOC101508479, LOC101513622, LOC101489233, LOC101489789, LOC101495396, LOC101492049, LOC101511942, LOC101515466, LOC101502569, LOC101496222, LOC101499909, LOC101488653, LOC101502793, LOC101496220, LOC101492188
RNA-mediated gene silencing, and RNAi-mediated antiviral immune response: LOC101501625, LOC101500260, LOC101509023, LOC101501330, LOC101488825, LOC101510868, LOC101497045, LOC101502324, LOC101498267, LOC101499992, LOC101504917, LOC101494491, LOC101511350, LOC101515347, LOC101488993, LOC101499604, LOC101508479, LOC101513622, LOC101489789, LOC101492049, LOC101515466, LOC101502569, LOC101496222, LOC101499909, LOC101488653, LOC101502793, LOC101496220, LOC101492188
RNA-mediated gene silencing, and Translin family: LOC101501625, LOC101500260, LOC101501330, LOC101488825, LOC101497045, LOC101502324, LOC101499992, LOC101504917, LOC101494491, LOC101511350, LOC101515347, LOC101499604, LOC101508479, LOC101513622, LOC101489789, LOC101515466, LOC101502569, LOC101496222, LOC101502793, LOC101496220
PAZ domain, and RNAi-mediated antiviral immune response: LOC101500260, LOC101501330, LOC101488825, LOC101502324, LOC101494491, LOC101515347, LOC101499604, LOC101513622, LOC101496222, LOC101502793, LOC101496220
RNAi-mediated antiviral immune response, and Vegetative phase change: LOC101488825, LOC101502324, LOC101494491, LOC101515347, LOC101499604
Translin family, and PAZ domain: LOC101501625, LOC101497045, LOC101489789, LOC101515466, LOC101502569
RNA-directed RNA polymerase, and ERI-1-like, DEDDh 3-5 exonuclease domain: LOC101494632, LOC101509076, LOC101489233, LOC101495396, LOC101511942
Aminopeptidase P, and Mid domain of argonaute: LOC101503378, LOC101498544, LOC101491734, LOC101511115, LOC101505491
DNA alkylation, and Pre-transcriptional gene silencing by RNA: LOC101492710, LOC101513030, LOC101498610, LOC101490826, LOC101511352, LOC101500562, LOC101496911, LOC101506233, LOC101502069, LOC101488364, LOC101512036, LOC101502194, LOC101488486, LOC101495850, LOC101508667, LOC105851800, LOC101508133, LOC101510877, LOC101512373, LOC113786130
DNA alkylation, and Histone methyltransferase activity (H3-K9 specific): LOC101492710, LOC101513030, LOC101490826, LOC101511352, LOC101500562, LOC101502069, LOC101488364, LOC101512036, LOC101502194, LOC101488486, LOC101495850, LOC101510877, LOC101512373, LOC113786130
RDM1 superfamily, and SNF2 domain-containing protein CLSY/DRD1: LOC101513030, LOC101502194, LOC101495850, LOC101512373, LOC113786130
Mixed, incl. C-5 methylation of cytosine, and Histone methyltransferase activity (H3-K9 specific): LOC101492710, LOC101490826, LOC101500562, LOC101502069, LOC101488364, LOC101512036, LOC101510877
Mixed, incl. RDM1 superfamily, and Regulation of amine transport: LOC101498610, LOC101496911, LOC101506233, LOC101508667, LOC105851800, LOC101508133
Pentose and glucuronate interconversions: LOC101490520, LOC101507005, LOC101493043, LOC101499441, LOC101509352, LOC101499747, LOC101494127, LOC101488941, LOC101488593, LOC101507578, LOC101512614, LOC101491746, LOC101500830, LOC101496748, LOC101491226, LOC101492300, LOC101498497, LOC101509935, LOC101515337, LOC101508868, LOC101508757, LOC101515559, LOC101511977, LOC101492769, LOC101509627, LOC101493222, LOC101500122, LOC101502034, LOC101500453, LOC101501705, LOC101514930, LOC101498089, LOC101509102, LOC101493988, LOC101489990, LOC101490432, LOC101496270, LOC101496489, LOC101496390, LOC101512275, LOC101502726, LOC101496289, LOC101504574, LOC101492624, LOC101512704, LOC101492744, LOC101508209, LOC101507178, LOC101508337, LOC101496853, LOC101493084, LOC101489834, LOC101488308, LOC101498842, LOC101509370, LOC101508484, LOC101491951, LOC101504921, LOC101506095, LOC101495977
Pentose and glucuronate interconversions: LOC101490520, LOC101507005, LOC101493043, LOC101499441, LOC101509352, LOC101499747, LOC101494127, LOC101488941, LOC101488593, LOC101507578, LOC101512614, LOC101491746, LOC101500830, LOC101496748, LOC101491226, LOC101498497, LOC101509935, LOC101515337, LOC101508868, LOC101508757, LOC101511977, LOC101509627, LOC101493222, LOC101500122, LOC101500453, LOC101501705, LOC101514930, LOC101498089, LOC101509102, LOC101493988, LOC101489990, LOC101490432, LOC101496270, LOC101496489, LOC101496390, LOC101512275, LOC101502726, LOC101496289, LOC101504574, LOC101492624, LOC101492744, LOC101508209, LOC101507178, LOC101508337, LOC101496853, LOC101493084, LOC101489834, LOC101488308, LOC101498842, LOC101509370, LOC101508484, LOC101491951, LOC101504921, LOC101506095
Pentose and glucuronate interconversions: LOC101490520, LOC101507005, LOC101493043, LOC101499441, LOC101509352, LOC101499747, LOC101494127, LOC101488593, LOC101507578, LOC101512614, LOC101491746, LOC101500830, LOC101496748, LOC101491226, LOC101498497, LOC101509935, LOC101515337, LOC101508868, LOC101508757, LOC101511977, LOC101500122, LOC101500453, LOC101501705, LOC101514930, LOC101498089, LOC101509102, LOC101493988, LOC101489990, LOC101490432, LOC101496270, LOC101496390, LOC101512275, LOC101502726, LOC101496289, LOC101504574, LOC101492624, LOC101492744, LOC101508209, LOC101507178, LOC101508337, LOC101496853, LOC101493084, LOC101489834, LOC101488308, LOC101498842, LOC101509370, LOC101504921, LOC101506095
Pentose and glucuronate interconversions: LOC101490520, LOC101507005, LOC101493043, LOC101499441, LOC101509352, LOC101499747, LOC101494127, LOC101488593, LOC101507578, LOC101512614, LOC101491746, LOC101500830, LOC101496748, LOC101491226, LOC101498497, LOC101509935, LOC101515337, LOC101508868, LOC101508757, LOC101511977, LOC101500122, LOC101514930, LOC101509102, LOC101489990, LOC101490432, LOC101496270, LOC101496390, LOC101512275, LOC101496289, LOC101504574, LOC101492624, LOC101492744, LOC101508209, LOC101508337, LOC101496853, LOC101493084, LOC101489834, LOC101488308, LOC101498842, LOC101509370, LOC101504921
Pentose and glucuronate interconversions: LOC101490520, LOC101507005, LOC101493043, LOC101499441, LOC101509352, LOC101499747, LOC101494127, LOC101507578, LOC101512614, LOC101491746, LOC101500830, LOC101496748, LOC101491226, LOC101498497, LOC101509935, LOC101515337, LOC101508868, LOC101508757, LOC101511977, LOC101514930, LOC101509102, LOC101489990, LOC101490432, LOC101496390, LOC101512275, LOC101496289, LOC101504574, LOC101492624, LOC101492744, LOC101508337, LOC101493084, LOC101489834, LOC101488308, LOC101498842, LOC101509370
Pentose and glucuronate interconversions: LOC101490520, LOC101493043, LOC101499441, LOC101509352, LOC101499747, LOC101494127, LOC101507578, LOC101512614, LOC101491746, LOC101500830, LOC101496748, LOC101491226, LOC101498497, LOC101509935, LOC101508757, LOC101511977, LOC101514930, LOC101489990, LOC101496390, LOC101512275, LOC101504574, LOC101492624, LOC101492744, LOC101508337, LOC101493084, LOC101488308, LOC101498842, LOC101509370
Pentose and glucuronate interconversions: LOC101490520, LOC101493043, LOC101499441, LOC101499747, LOC101494127, LOC101507578, LOC101512614, LOC101491746, LOC101500830, LOC101496748, LOC101498497, LOC101509935, LOC101508757, LOC101514930, LOC101489990, LOC101496390, LOC101504574, LOC101492624, LOC101492744, LOC101498842, LOC101509370
AmbAllergen, and Pectinesterase: LOC101493043, LOC101494127, LOC101512614, LOC101500830, LOC101496748, LOC101498497, LOC101509935, LOC101508757, LOC101514930, LOC101489990, LOC101496390, LOC101504574, LOC101492624, LOC101498842
Mixed, incl. Pectate lyase activity, and Defense response to Gram-negative bacterium: LOC101494127, LOC101498497, LOC101509935, LOC101514930, LOC101504574, LOC101492624, LOC101498842
Mixed, incl. Pectate lyase, N terminus, and Pectinesterase, Tyr active site: LOC101493043, LOC101512614, LOC101500830, LOC101496748, LOC101508757, LOC101489990, LOC101496390
Glycoside hydrolase, family 28, and Alpha-L-arabinofuranosidase C-terminus: LOC101503329, LOC101505482, LOC101515699, LOC101491697, LOC101510758, LOC101511825, LOC101489368, LOC101511935, LOC101499451, LOC101496292, LOC101514347, LOC101501813, LOC101505999, LOC101489341, LOC101496919, LOC101496597, LOC101499635, LOC101499319, LOC101495066, LOC101501780, LOC101508865, LOC101504055, LOC101488389, LOC101504498, LOC101488715, LOC101500853, LOC101492528
